Organism: Populus alba x Populus glandulosa

Ligands in cell-cell communication lists:
1. Pag.A05G002402.1.v3.1: listed by PlantPhoneDB; from orthologs
2. Pag.A05G002402.2.v3.1: listed by PlantPhoneDB; from orthologs
3. Pag.A05G002636.1.v3.1: listed by PlantPhoneDB; from orthologs
4. Pag.A05G002636.2.v3.1: listed by PlantPhoneDB; from orthologs
5. Pag.B05G002383.1.v3.1: listed by PlantPhoneDB; from orthologs
6. Pag.B05G002383.2.v3.1: listed by PlantPhoneDB; from orthologs

Receptor: Pag.A08G000562.1.v3.1